MapMan bin: Photosynthesis > calvin cycle > ribulose-1,5-bisphosphat carboxylase/oxygenase (RuBisCo) activity > RuBisCo regulation > carboxy-D-arabinitol-1-phosphatase (CA1PP)
Species: Brassica rapa
Database: MapMan bin assignment (PLAZA 5.0)
Identifier: 1.2.1.3.4
Parent bin: Photosynthesis > calvin cycle > ribulose-1,5-bisphosphat carboxylase/oxygenase (RuBisCo) activity > RuBisCo regulation

Genes assigned to this bin (1):
- BraA02t05669Z
